One subsystem of KBase model GCF_000496595.1, a genome-scale metabolic model of Candidatus Liberibacter americanus str. Sao Paulo: 4 reactions and 5 genes.
The model file names no subsystems; reactions are grouped by the subsystem or pathway that their identifiers have in BiGG, VMH, KEGG or MetaCyc, so a group may be only a fragment of its pathway.

1. L-cysteinylglycine dipeptidase, EC 3.4.11.1, 3.4.11.2, 3.4.11.23
   H2O + Cys-Gly <-> Glycine + L-Cysteine  (cytosol)
   Genes: LAM_RS02635 or LAM_RS01490

2. gamma-L-Glutamyl-L-cysteine:glycine ligase (ADP-forming), EC 6.3.2.3
   ATP + Glycine + gamma-Glutamylcysteine -> ADP + Phosphate + GSH + H+  (cytosol)
   Genes: LAM_RS00185

3. glutathione:NADP+ oxidoreductase, EC 1.6.4.2, 1.8.1.7
   NADP + 2 GSH <-> NADPH + H+ + Oxidized glutathione  (cytosol)
   Genes: LAM_RS03720

4. L-Glutamate:L-cysteine gamma-ligase (ADP-forming), EC 6.3.2.2
   ATP + L-Glutamate + L-Cysteine -> ADP + Phosphate + H+ + gamma-Glutamylcysteine  (cytosol)
   Genes: LAM_RS03955

Subsystem: Glutathione metabolism